MapMan bin: Phytohormone action > jasmonic acid > biosynthesis > allene oxidase cyclase (AOC)
Species: Coffea canephora
Database: MapMan bin assignment (PLAZA 5.0)
Identifier: 11.7.1.4
Parent bin: Phytohormone action > jasmonic acid > biosynthesis

Genes assigned to this bin (2):
- Cc07_g09040
- Cc11_g10540
